Glycolysis in Cocleimonas flava

Class: Carbohydrate degradation. Proteins placed by automatic annotation (unreviewed entries).

Sub-pathway: D-glyceraldehyde 3-phosphate and glycerone phosphate from D-glucose
Step 2 of 4: glucose-6-phosphate isomerase (EC 5.3.1.9). Genes: pgi (EV695_3939, A0A4R1ETX0), pgi (EV695_1463, A0A4R1EZN4), pgi (EV695_2891, A0A4R1F0A1), pgi (EV695_3067, A0A4R1F3V1)
  alpha-D-glucose 6-phosphate = beta-D-fructose 6-phosphate [RHEA:11816]
Step 3 of 4: diphosphate--fructose-6-phosphate 1-phosphotransferase (EC 2.7.1.90). Genes: pfp (EV695_1084, A0A4R1F8X3)
  beta-D-fructose 6-phosphate + diphosphate = beta-D-fructose 1,6-bisphosphate + phosphate + H(+) [RHEA:13613]
Step 4 of 4: fructose-bisphosphate aldolase (EC 4.1.2.13). Genes: EV695_0881 (A0A4R1F673)
  beta-D-fructose 1,6-bisphosphate = D-glyceraldehyde 3-phosphate + dihydroxyacetone phosphate [RHEA:14729]

Sub-pathway: D-glyceraldehyde 3-phosphate from glycerone phosphate
Step 1 of 1: triose-phosphate isomerase (EC 5.3.1.1). Genes: tpiA (EV695_0217, A0A4R1F3K3)
  D-glyceraldehyde 3-phosphate = dihydroxyacetone phosphate [RHEA:18585]

Sub-pathway: pyruvate from D-glyceraldehyde 3-phosphate
Step 2 of 5: phosphoglycerate kinase (EC 2.7.2.3). Genes: pgk (EV695_0879, A0A4R1FAR4)
  (2R)-3-phosphoglycerate + ATP = (2R)-3-phospho-glyceroyl phosphate + ADP [RHEA:14801]
Step 3 of 5: phosphoglycerate mutase (2,3-diphosphoglycerate-dependent) (EC 5.4.2.11); phosphoglycerate mutase (2,3-diphosphoglycerate-independent) (EC 5.4.2.12). Genes: gpmI (EV695_0466, A0A4R1F9Q6)
  (2R)-2-phosphoglycerate = (2R)-3-phosphoglycerate [RHEA:15901]
Step 4 of 5: phosphopyruvate hydratase (EC 4.2.1.11). Genes: eno (EV695_3771, A0A4R1EPU8), eno (EV695_2694, A0A4R1EU19)
  (2R)-2-phosphoglycerate = phosphoenolpyruvate + H2O [RHEA:10164]
Step 5 of 5: pyruvate kinase (EC 2.7.1.40). Genes: EV695_3877 (A0A4R1ETQ9), EV695_0880 (A0A4R1F8K0)
  pyruvate + ATP = phosphoenolpyruvate + ADP + H(+) [RHEA:18157]
